Reactions with no subsystem in Mycoplasma wenyonii str Massachusetts
Subsystem of EMBL GEMs Mycoplasma wenyonii str Massachusetts, a genome-scale metabolic model of Mycoplasma wenyonii str Massachusetts. It holds 4 reactions and 1 gene.

reaction | equation | compartment | EC | gene rule | PMID
HMGCOASi: Hydroxymethylglutaryl CoA synthase (ir) | Acetoacetyl-CoA + Acetyl-CoA + H2O → Coenzyme A + H+ + Hydroxymethylglutaryl CoA | cytosol | 2.3.3.10 | - | -
HMGCOARi: Hydroxymethylglutaryl CoA reductase (ir) | 2 H+ + 2 Nicotinamide adenine dinucleotide phosphate - reduced + Hydroxymethylglutaryl CoA → Coenzyme A + 2 Nicotinamide adenine dinucleotide phosphate + R Mevalonate | cytosol | 1.1.1.34 | - | -
PGM_1: Phosphoglycerate mutase | 3-Phospho-D-glycerate ⇌ D-Glycerate 2-phosphate | cytosol | 5.4.2.12 | WP_014849702.1 | -
Growth: Biomass reaction | 0.000215957 10-Formyltetrahydrofolate + 0.497466 L-Alanine + 0.000215957 S-Adenosyl-L-methionine + 0.286451 L-Arginine + 0.233442 L-Asparagine + 0.233442 L-Aspartate + 52.4155 ATP + 0.00504062 Calcium + 0.00504062 Chloride + 0.000557809 Coenzyme A + 9.68419e-05 Co2+ + 0.129292 CTP + 0.000686609 Cu2+ + 0.0886878 L-Cysteine + 0.0253397 DATP + 0.0261638 DCTP + 0.0261638 DGTP + 0.0253397 DTTP + 0.000215957 Flavin adenine dinucleotide oxidized + 0.00650293 Fe2+ + 0.00756142 Fe3+ + 0.254849 L-Glutamine + 0.254849 L-Glutamate + 0.59329 Glycine + 0.208303 GTP + 47.0666 H2O + 0.0917461 L-Histidine + 0.281354 L-Isoleucine + 0.189029 Potassium + 0.436303 L-Leucine + 0.332324 L-Lysine + 0.148832 L-Methionine + 0.00840103 Magnesium + 0.000215957 5,10-Methylenetetrahydrofolate + 0.000669178 Mn2+ + 9.68419e-05 Menaquinol 8 + 0.00177318 Nicotinamide adenine dinucleotide + 0.000432883 Nicotinamide adenine dinucleotide phosphate + 0.179414 L-Phenylalanine + 0.214074 L-Proline + 0.000215957 Pyridoxal 5'-phosphate + 0.000215957 Riboflavin + 0.208977 L-Serine + 0.004201 Sulfate + 0.000215957 5,6,7,8-Tetrahydrofolate + 0.000215957 Thiamine diphosphate + 0.245675 L-Threonine + 0.0550478 L-Tryptophan + 0.133541 L-Tyrosine + 0.0968419 Undecaprenyl-diphospho-N-acetylmuramoyl-(N-acetylglucosamine)-L-ala-D-glu-meso-2,6-diaminopimeloyl-D-ala-D-ala + 0.139553 UTP + 0.409798 L-Valine + 0.000330231 Zinc → 52.2462 ADP + 52.2462 H+ + 52.242 Phosphate + 0.749462 Diphosphate | cytosol | - | - | -